# Nucleotide metabolism > purines > salvage pathway

Organism: Prasinoderma coloniale
Source: MapMan bin assignment (PLAZA 5.0)

Nucleotide metabolism > purines > salvage pathway > adenine phosphoribosyltransferase (1):
PRCOL_00001594

Nucleotide metabolism > purines > salvage pathway > hypoxanthine/guanine phosphoribosyltransferase (1):
PRCOL_00003632

Nucleotide metabolism > purines > salvage pathway > adenosine kinase (1):
PRCOL_00001832

Identifier: 6.1.3
Parent bin: Nucleotide metabolism > purines
Child terms with annotated genes: Nucleotide metabolism > purines > salvage pathway > adenine phosphoribosyltransferase (1); Nucleotide metabolism > purines > salvage pathway > hypoxanthine/guanine phosphoribosyltransferase (1); Nucleotide metabolism > purines > salvage pathway > adenosine kinase (1)
